Organism: Oryza sativa ssp. japonica
Source: MapMan bin assignment (PLAZA 5.0)

Cysteine desulfurase component NFS2 (1):
LOC4351999

Component (1):
- LOC4346577 (sufE-like protein 1, chloroplastic/mitochondrial)

Cysteine desulfurase activator component (1):
- LOC107275865 (quinolinate synthase, chloroplastic)

MapMan bin: Coenzyme metabolism > iron-sulfur cluster assembly machinery > plastidial SUF system > assembly phase > SUF-SE sulfur transfer complex
Identifier: 7.11.1.1.2
Parent bin: Coenzyme metabolism > iron-sulfur cluster assembly machinery > plastidial SUF system > assembly phase
Child terms with annotated genes: Coenzyme metabolism > iron-sulfur cluster assembly machinery > plastidial SUF system > assembly phase > SUF-SE sulfur transfer complex > cysteine desulfurase component NFS2 (1); Coenzyme metabolism > iron-sulfur cluster assembly machinery > plastidial SUF system > assembly phase > SUF-SE sulfur transfer complex > component SUF-E1 (1); Coenzyme metabolism > iron-sulfur cluster assembly machinery > plastidial SUF system > assembly phase > SUF-SE sulfur transfer complex > cysteine desulfurase activator component SUF-E2/3 (1)
